Plant polysaccharide degradation in Selenomonas bovis DSM 23594
Subsystem of AGORA2 Selenomonas bovis DSM 23594, a genome-scale metabolic model of Selenomonas bovis DSM 23594, version 2.01. It holds 5 reactions and 3 genes.

1. a-galactosidase (stachyose) (STYSGH), EC 3.2.1.22
   H2O + Stachyose ⇌ D-Galactose + Raffinose  (cytosol)
   Genes: F599_RS0106430

2. Raffinose galactohydrolase (RAFGH), EC 3.2.1.22
   H2O + Raffinose → D-Galactose + Sucrose  (cytosol)
   Genes: F599_RS0106430

3. sucrose hydrolyzing enzyme (SUCR), EC 3.2.1.26
   H2O + Sucrose → D-Fructose + D-glucose  (cytosol)
   Genes: F599_RS0104435

4. raffinose hydrolyzing enzyme (RAFH), EC 3.2.1.26
   H2O + Raffinose → D-Fructose + Melibiose  (cytosol)
   Genes: F599_RS0105470

5. a-galactosidase (melibiose) (GALS3), EC 3.2.1.22
   H2O + Melibiose → D-Galactose + D-glucose  (cytosol)
   Genes: F599_RS0106430

Genes: F599_RS0106430, F599_RS0105470, F599_RS0104435